# ErbB signaling pathway - Alligator mississippiensis (American alligator)
KEGG pathway amj04012
Organism: Alligator mississippiensis (American alligator) (Eukaryotes > Animals > Reptiles > Crocodylia)
Projected from a reference pathway through KEGG orthologs, so not all of it need apply to this organism.
Class: Environmental Information Processing > Signal transduction

Interactions and regulation (reference wiring, genes placed by orthology):
* Key: -> activation, -| inhibition, => induced expression, =| repressed expression, --- binding, -+- dissociation, ..> indirect effect, -/- lost interaction, ... state change.
* EGF -> EGFR
* EGFR -> PLCG1/PLCG2/102574067 [PLCG1]; STAT5B; CRKL/CRK; SHC1 group (SHC1, SHC2, SHC3, SHC4) (phosphorylation)
* EGFR -> SRC; GRB2
* PLCG1/PLCG2/102574067 [PLCG1] is linked to CAMK2G group (CAMK2G, CAMK2B, CAMK2D, CAMK2A) via D-myo-Inositol 1,4,5-trisphosphate
* PLCG1/PLCG2/102574067 [PLCG1] is linked to PRKCA/PRKCB/PRKCG via Diacylglycerol
* SRC -> PTK2 (phosphorylation)
* CRKL/CRK -> ABL1/ABL2
* SHC1 group -> GRB2
* GRB2 -> SOS2/SOS1
* SOS2/SOS1 -> HRAS group (HRAS, KRAS, NRAS, 102575936 [KRAS])
* HRAS group -> BRAF/RAF1
* BRAF/RAF1 -> MAP2K1/MAP2K2 (phosphorylation)
* MAP2K1/MAP2K2 -> MAPK1/106737342 [ERK]/109282845 [ERK] (phosphorylation)
* MAPK1/106737342 [ERK]/109282845 [ERK] -> MYC; CFP (phosphorylation)
* GRB2 -> GAB1
* GAB1 -> PIK3CD group (PIK3CD, PIK3CB, PIK3CA, PIK3R2, PIK3R1, PIK3R3)
* PIK3CD group is linked to AKT3/AKT1/AKT2 via Phosphatidylinositol-3,4,5-trisphosphate
* AKT3/AKT1/AKT2 -> MTOR (phosphorylation)
* AKT3/AKT1/AKT2 -| BAD; GSK3B; CDKN1B; CDKN1D/CDKN1A (phosphorylation)
* MTOR -> RPS6KB2/RPS6KB1 (phosphorylation)
* MTOR -| EIF4EBP1 (phosphorylation)
* EGFR -> PLCG1/PLCG2/102574067 [PLCG1]; CBL/CBLB; STAT5B; CRKL/CRK (phosphorylation)
* EGFR -> SRC; GRB2
* EGFR ..> NCK2
* NCK2 -> PAK1 group (PAK1, PAK2, PAK3, PAK5, PAK6, 106738920 [PAK4])
* PAK1 group ..> MAP2K4/MAP2K7
* MAP2K4/MAP2K7 -> MAPK10/MAPK8/MAPK9 (phosphorylation)
* MAPK10/MAPK8/MAPK9 -> JUN; CFP (phosphorylation)
* TGFA -> EGFR
* AREG -> EGFR
* BTC -> EGFR; ERBB4
* ERBB4 -> SHC1 group (phosphorylation)
* ERBB4 -> GRB2; PIK3CD group
* ERBB4 -> STAT5B (phosphorylation)
* HBEGF -> EGFR; ERBB4
* EREG -> EGFR; ERBB4
* ERBB2 -> SHC1 group (phosphorylation)
* ERBB2 -> GRB2
* NRG1 -> ERBB3; ERBB4
* ERBB3 -> PIK3CD group
* NRG2 -> ERBB3; ERBB4
* the complex of ERBB3 + ERBB2 -> SHC1 group (phosphorylation)
* the complex of ERBB3 + ERBB2 -> GRB2
* NRG3 -> ERBB4
* NRG4 -> ERBB4
* the complex of ERBB4 + ERBB2 -> SHC1 group (phosphorylation)
* the complex of ERBB4 + ERBB2 -> GRB2; PIK3CD group

Genes:
* PIK3CD (102564312): phosphatidylinositol-4,5-bisphosphate 3-kinase catalytic subunit delta [K00922; EC 2.7.1.153]
* PIK3CB (102571877): phosphatidylinositol-4,5-bisphosphate 3-kinase catalytic subunit beta [K00922; EC 2.7.1.153]
* PIK3CA (106737094): phosphatidylinositol-4,5-bisphosphate 3-kinase catalytic subunit alpha [K00922; EC 2.7.1.153]
* PLCG1 (102563626): phospholipase C gamma 1 [K01116; EC 3.1.4.11]
* 102574067: 1-phosphatidylinositol 4,5-bisphosphate phosphodiesterase gamma-1 [K01116; EC 3.1.4.11]
* BAD (109282419): BCL2 associated agonist of cell death [K02158]
* PIK3R2 (102567863): phosphoinositide-3-kinase regulatory subunit 2 [K02649]
* PIK3R1 (102570922): phosphoinositide-3-kinase regulatory subunit 1 [K02649]
* PIK3R3 (106737141): phosphoinositide-3-kinase regulatory subunit 3 [K02649]
* PRKCA (102572836): protein kinase C alpha [K02677; EC 2.7.11.13]
* HRAS (102562157): HRas proto-oncogene, GTPase [K02833]
* GSK3B (106737044): glycogen synthase kinase 3 beta [K03083; EC 2.7.11.26]
* SOS2 (102572638): SOS Ras/Rho guanine nucleotide exchange factor 2 [K03099]
* SOS1 (102576889): SOS Ras/Rac guanine nucleotide exchange factor 1 [K03099]
* EGF (102560233): epidermal growth factor [K04357]
* EGFR (102565209): epidermal growth factor receptor [K04361; EC 2.7.10.1]
* GRB2 (102564907): growth factor receptor bound protein 2 [K04364]
* BRAF (106737102): B-Raf proto-oncogene, serine/threonine kinase [K04365; EC 2.7.11.1]
* RAF1 (102576986): Raf-1 proto-oncogene, serine/threonine kinase [K04366; EC 2.7.11.1]
* MAP2K1 (102563228): mitogen-activated protein kinase kinase 1 [K04368; EC 2.7.12.2]
* MAP2K2 (106736997): mitogen-activated protein kinase kinase 2 [K04369; EC 2.7.12.2]
* MAPK1 (102561718): mitogen-activated protein kinase 1 [K04371; EC 2.7.11.24]
* 106737342: mitogen-activated protein kinase 3 [K04371; EC 2.7.11.24]
* 109282845: mitogen-activated protein kinase 3-like [K04371; EC 2.7.11.24]
* CFP (102563072): complement factor properdin [K04375]
* MYC (102561083): v-myc avian myelocytomatosis viral oncogene homolog [K04377]
* PAK1 (102576325): p21 (RAC1) activated kinase 1 [K04409; EC 2.7.11.1]
* PAK2 (102571099): p21 (RAC1) activated kinase 2 [K04410; EC 2.7.11.1]
* MAP2K4 (102577347): mitogen-activated protein kinase kinase 4 [K04430; EC 2.7.12.2]
* MAP2K7 (102562496): mitogen-activated protein kinase kinase 7 [K04431; EC 2.7.12.2]
* CRKL (102557881): CRK like proto-oncogene, adaptor protein [K04438]
* CRK (102559298): CRK proto-oncogene, adaptor protein [K04438]
* MAPK10 (102566087): mitogen-activated protein kinase 10 [K04440; EC 2.7.11.24]
* MAPK8 (102570366): mitogen-activated protein kinase 8 [K04440; EC 2.7.11.24]
* MAPK9 (102570628): mitogen-activated protein kinase 9 [K04440; EC 2.7.11.24]
* JUN (102566064): Jun proto-oncogene, AP-1 transcription factor subunit [K04448]
* AKT3 (102558879): AKT serine/threonine kinase 3 [K04456; EC 2.7.11.1]
* AKT1 (102564996): AKT serine/threonine kinase 1 [K04456; EC 2.7.11.1]
* AKT2 (102574794): RAC-beta serine/threonine-protein kinase [K04456; EC 2.7.11.1]
* CAMK2G (102562159): calcium/calmodulin dependent protein kinase II gamma [K04515; EC 2.7.11.17]
* CAMK2B (102564631): calcium/calmodulin-dependent protein kinase type II subunit beta [K04515; EC 2.7.11.17]
* CAMK2D (102570318): calcium/calmodulin dependent protein kinase II delta [K04515; EC 2.7.11.17]
* CAMK2A (106736808): calcium/calmodulin dependent protein kinase II alpha [K04515; EC 2.7.11.17]
* RPS6KB2 (102571014): ribosomal protein S6 kinase B2 [K04688; EC 2.7.11.1]
* RPS6KB1 (106736874): ribosomal protein S6 kinase B1 [K04688; EC 2.7.11.1]
* CBL (106737050): Cbl proto-oncogene [K04707; EC 2.3.2.27]
* ERBB2 (102561352): erb-b2 receptor tyrosine kinase 2 [K05083; EC 2.7.10.1]
* ERBB3 (102577159): erb-b2 receptor tyrosine kinase 3 [K05084; EC 2.7.10.1]
* ERBB4 (102559834): erb-b2 receptor tyrosine kinase 4 [K05085; EC 2.7.10.1]
* NRG1 (102563920): neuregulin 1 [K05455]
* NRG2 (102574595): neuregulin 2 [K05456]
* NRG3 (102572210): neuregulin 3 [K05457]
* NRG4 (102558758): neuregulin 4 [K05458]
* SRC (102567804): SRC proto-oncogene, non-receptor tyrosine kinase [K05704; EC 2.7.10.2]
* PTK2 (106736955): protein tyrosine kinase 2 [K05725; EC 2.7.10.2]
* PAK3 (102571123): p21 (RAC1) activated kinase 3 [K05733; EC 2.7.11.1]
* 106738920: p21-activated kinase 4 [K05734; EC 2.7.11.1]
* PAK6 (102571681): p21 (RAC1) activated kinase 6 [K05735; EC 2.7.11.1]
* PAK5 (102558433): p21 (RAC1) activated kinase 5 [K05736; EC 2.7.11.1]
* PLCG2 (106736910): phospholipase C gamma 2 [K05859; EC 3.1.4.11]
* SHC1 (106737253): SHC adaptor protein 1 [K06279]
* ABL1 (102564337): abelson tyrosine-protein kinase 1 [K06619; EC 2.7.10.2]
* CDKN1B (102571564): cyclin-dependent kinase inhibitor 1B [K06624]
* CDKN1D (102567302): cyclin-dependent kinase inhibitor 1A [K06625]
* CDKN1A (102568235): cyclin-dependent kinase inhibitor 1A [K06625]
* MTOR (102574334): mechanistic target of rapamycin [K07203; EC 2.7.11.1]
* EIF4EBP1 (102575532): eukaryotic translation initiation factor 4E binding protein 1 [K07205]
* KRAS (102574430): KRAS proto-oncogene, GTPase [K07827]
* 102575936: GTPase HRas [K07827]
* NRAS (102566357): neuroblastoma RAS viral oncogene homolog [K07828]
* HBEGF (102565343): heparin binding EGF like growth factor [K08523]
* TGFA (102570675): transforming growth factor alpha [K08774]
* ABL2 (102568807): abelson tyrosine-protein kinase 2 [K08887; EC 2.7.10.2]
* GAB1 (102574158): GRB2 associated binding protein 1 [K09593]
* AREG (102570896): amphiregulin [K09782]
* BTC (102571125): betacellulin [K09783]
* EREG (102567241): epiregulin [K09784]
* STAT5B (102575674): signal transducer and activator of transcription 5B [K11224]
* SHC2 (102565747): SHC adaptor protein 2 [K17447]
* SHC3 (102574737): SHC adaptor protein 3 [K17448]
* SHC4 (102568049): SHC adaptor protein 4 [K17449]
* PRKCB (102572486): protein kinase C beta [K19662; EC 2.7.11.13]
* PRKCG (102574559): protein kinase C gamma [K19663; EC 2.7.11.13]
* NCK2 (102566343): NCK adaptor protein 2 [K19862]
* CBLB (102563760): Cbl proto-oncogene B [K22517; EC 2.3.2.27]
